# Riboflavin metabolism - Methanosphaera stadtmanae
KEGG pathway mst00740
Organism: Methanosphaera stadtmanae (Prokaryotes > Archaea > Methanobacteriota > Methanosphaera)
Projected from a reference pathway through KEGG orthologs, so not all of it need apply to this organism.
Class: Metabolism > Metabolism of cofactors and vitamins

## Riboflavin biosynthesis, fungi, GTP => riboflavin/FMN/FAD (module M00911, partly present)
Step 1: GTP => 2,5-Diamino-6-(5-phospho-D-ribosylamino)pyrimidin-4(3H)-one. Reaction R00425. No gene is listed for this step.
Step 2: 2,5-Diamino-6-(5-phospho-D-ribosylamino)pyrimidin-4(3H)-one => 2,5-Diamino-6-(5-phospho-D-ribitylamino)pyrimidin-4(3H)-one. 2,5-Diamino-6-(5-phospho-D-ribosylamino)pyrimidin-4(3H)-one + NADH + H+ <=> 2,5-Diamino-6-(5-phospho-D-ribitylamino)pyrimidin-4(3H)-one + NAD+ (R09375, EC 1.1.1.302). Catalysed by 2,5-diamino-6-(ribosylamino)-4(3H)-pyrimidinone 5'-phosphate reductase: Msp_1185. Alternatively: 2,5-Diamino-6-(5-phospho-D-ribosylamino)pyrimidin-4(3H)-one + NADPH + H+ <=> 2,5-Diamino-6-(5-phospho-D-ribitylamino)pyrimidin-4(3H)-one + NADP+ (R09376, EC 1.1.1.302). Catalysed by 2,5-diamino-6-(ribosylamino)-4(3H)-pyrimidinone 5'-phosphate reductase: Msp_1185.
Step 3: 2,5-Diamino-6-(5-phospho-D-ribitylamino)pyrimidin-4(3H)-one => 5-Amino-6-(5'-phospho-D-ribitylamino)uracil. Reaction R09377. No gene is listed for this step.
Step 4: 5-Amino-6-(5'-phospho-D-ribitylamino)uracil => 5-Amino-6-(1-D-ribitylamino)uracil. Reaction R07280. No gene is listed for this step.
Step 5: New starting compound: D-Ribulose 5-phosphate => L-3,4-Dihydroxybutan-2-one 4-phosphate. D-Ribulose 5-phosphate <=> L-3,4-Dihydroxybutan-2-one 4-phosphate + Formate (R07281, EC 4.1.99.12). Catalysed by 3,4-dihydroxy 2-butanone 4-phosphate synthase: ribB (Msp_0175).
Step 6: 5-Amino-6-(1-D-ribitylamino)uracil + L-3,4-Dihydroxybutan-2-one 4-phosphate => 6,7-Dimethyl-8-(D-ribityl)lumazine. 5-Amino-6-(1-D-ribitylamino)uracil + L-3,4-Dihydroxybutan-2-one 4-phosphate <=> 6,7-Dimethyl-8-(D-ribityl)lumazine + 2 H2O + Orthophosphate (R04457, EC 2.5.1.78). Catalysed by 6,7-dimethyl-8-ribityllumazine synthase: ribH (Msp_1483).
Step 7: 6,7-Dimethyl-8-(D-ribityl)lumazine => Riboflavin. 2 6,7-Dimethyl-8-(D-ribityl)lumazine <=> Riboflavin + 5-Amino-6-(1-D-ribitylamino)uracil (R00066, EC 2.5.1.9). Catalysed by riboflavin synthase: ribC (Msp_1239).
Step 8: Riboflavin => FMN. Reaction R00549. No gene is listed for this step.
Step 9: FMN => FAD. ATP + FMN <=> Diphosphate + FAD (R00161, EC 2.7.7.2). Catalysed by FAD synthetase: Msp_0390.

## Further reactions
- GTP => 2-Amino-5-formylamino-6-(5-phospho-D-ribosylamino)pyrimidin-4(3H)-one. GTP + 3 H2O <=> 2-Amino-5-formylamino-6-(5-phospho-D-ribosylamino)pyrimidin-4(3H)-one + 2 Orthophosphate (R07306, EC 3.5.4.29). Catalysed by GTP cyclohydrolase IIa: gch3 (Msp_1404).
- 2-Amino-5-formylamino-6-(5-phospho-D-ribosylamino)pyrimidin-4(3H)-one => 2,5-Diamino-6-(5-phospho-D-ribosylamino)pyrimidin-4(3H)-one. 2-Amino-5-formylamino-6-(5-phospho-D-ribosylamino)pyrimidin-4(3H)-one + H2O <=> 2,5-Diamino-6-(5-phospho-D-ribosylamino)pyrimidin-4(3H)-one + Formate (R09374, EC 3.5.1.102). Catalysed by 2-amino-5-formylamino-6-ribosylaminopyrimidin-4(3H)-one 5'-monophosphate deformylase: Msp_1177.
- Riboflavin => FMN. CTP + Riboflavin <=> CDP + FMN (R08574, EC 2.7.1.161). Catalysed by riboflavin kinase, archaea type: Msp_0177.
- Dimethylallyl phosphate + Reduced FMN => Prenylated FMNH2. Dimethylallyl phosphate + Reduced FMN <=> Prenylated FMNH2 + Orthophosphate (R11225, EC 2.5.1.129). Catalysed by flavin prenyltransferase: Msp_0088.
- Prenol => Dimethylallyl phosphate. Prenol + ATP <=> Dimethylallyl phosphate + ADP (R12897, EC 2.7.1.-). Catalysed by hydroxyethylthiazole kinase: thiM1 (Msp_0682), thiM2 (Msp_0694).

## Compounds on the reference map, across all species
FAD; GTP; FMN; D-Ribulose 5-phosphate; Dimethylallyl diphosphate; Riboflavin; Ribitol; Reduced riboflavin; 5-Amino-6-(5'-phosphoribosylamino)uracil; 2,5-Diamino-6-(5-phospho-D-ribosylamino)pyrimidin-4(3H)-one; FADH2; Prenol; Lumichrome; Reduced FMN; Dimethylbenzimidazole; 6,7-Dimethyl-8-(D-ribityl)lumazine; 5-Amino-6-(5'-phospho-D-ribitylamino)uracil; 5-Amino-6-(1-D-ribitylamino)uracil; 7-Hydroxy-6-methyl-8-ribityllumazine; L-3,4-Dihydroxybutan-2-one 4-phosphate; 2-Amino-5-formylamino-6-(5-phospho-D-ribosylamino)pyrimidin-4(3H)-one; 2,5-Diamino-6-(5-phospho-D-ribitylamino)pyrimidin-4(3H)-one; Dimethylallyl phosphate; Prenylated FMNH2

## Related pathways
- Pentose phosphate pathway; Pentose and glucuronate interconversions; Purine metabolism; Porphyrin metabolism; Terpenoid backbone biosynthesis
